# Dtwd1
Organism: Rattus norvegicus (translated from human by orthology)
Identifier: A0A8I5ZZV5

Regulation collected from pathway and interaction resources:
A0A0G2JSI8 regulates transcription of Dtwd1 [HTRIdb; PMID 20610535]
A6IUK8 regulates transcription of Dtwd1 [HTRIdb; PMID 21245298]